A KEGG organism pathway
Organism: Marmota marmota marmota (Alpine marmot) (Eukaryotes > Animals > Mammals > Rodents)
Projected from a reference pathway through KEGG orthologs, so not all of it need apply to this organism.

## Interactions and regulation (reference wiring, genes placed by orthology)
  107147876 [CDKN2A] inhibits Mdm2/107153032 [MDM2]/107158442 [MDM2].
  Mdm2/107153032 [MDM2]/107158442 [MDM2] inhibits Tp53.
  Tp53 induces expression of Fas, Bax, Bak1 and Pmaip1 (this link is lost in the disease state).
  Faslg activates Fas.
  Fas activates Fadd.
  Fadd activates Casp8.
  Casp8 activates Casp3/107158031 [CASP3] and Bid.
  Casp8 activates Atm and Tp53 by phosphorylation.
  Atm activates Tp53 by phosphorylation.
  Erbb2 activates Pik3cb group (Pik3cb, Pik3ca, Pik3cd, Pik3r1, Pik3r3, Pik3r2).
  Erbb2 indirectly activates Mapk3/Mapk1.
  Pik3cb group activates Pdpk1.
  Pdpk1 activates Akt3/Akt1/Akt2.
  Akt3/Akt1/Akt2 activates Cdkn1a by phosphorylation.
  Akt3/Akt1/Akt2 inhibits Bad and Casp9 by phosphorylation.
  Akt3/Akt1/Akt2 indirectly activates Birc2 group (Birc2, Birc3, Xiap, Birc5, 107147207 [BIRC5]).
  Birc2 group inhibits Casp3/107158031 [CASP3] and Casp9.
  Casp9 activates Casp3/107158031 [CASP3].
  Cdkn1a inhibits Casp3/107158031 [CASP3] and Map3k5.
  Bad inhibits Bcl2l1 group (Bcl2l1, 107142240 [BCL2L1], 107143681 [BCL2L1], 107153030 [BCL2L1]) and Bcl2.
  Bcl2 inhibits Bax and Bak1.
  Bcl2l1 group inhibits Bax and Bak1.
  Mapk3/Mapk1 inhibits Bad by phosphorylation.
  107135575 [CYC] group (107135575 [CYC], 107136200 [CYC], 107146118 [CYC], 107149067 [CYC], 107151095 [CYC], 107161017 [CYC], 125618140 [CYC]) binds Apaf1.
  The complex of Apaf1 + 107135575 [CYC] group activates Casp9.
  Pmaip1 inhibits Bcl2l1 group and Bcl2.

## Genes
  Mgst2 (107136669): microsomal glutathione S-transferase 2 isoform X1 [K00799; EC 2.5.1.18]
  107143994: glutathione S-transferase A3-like isoform X1 [K00799; EC 2.5.1.18]
  107143996: glutathione S-transferase alpha-3 [K00799; EC 2.5.1.18]
  107143997: glutathione S-transferase alpha-3-like [K00799; EC 2.5.1.18]
  107143998: glutathione S-transferase alpha-3-like isoform X3 [K00799; EC 2.5.1.18]
  107144001: glutathione S-transferase alpha-3-like [K00799; EC 2.5.1.18]
  107144002: glutathione S-transferase A1 [K00799; EC 2.5.1.18]
  107144003: glutathione S-transferase A4 [K00799; EC 2.5.1.18]
  107144096: glutathione S-transferase-like isoform X1 [K00799; EC 2.5.1.18]
  Mgst3 (107147437): microsomal glutathione S-transferase 3 [K00799; EC 2.5.1.18]
  Gsto1 (107149868): glutathione S-transferase omega-1 isoform X1 [K00799; EC 2.5.1.18]
  Gsto2 (107149870): glutathione S-transferase omega-2 [K00799; EC 2.5.1.18]
  Mgst1 (107152703): microsomal glutathione S-transferase 1 [K00799; EC 2.5.1.18]
  107154533: glutathione S-transferase theta-4 [K00799; EC 2.5.1.18]
  107154664: glutathione S-transferase theta-3 [K00799; EC 2.5.1.18]
  107154665: glutathione S-transferase theta-1 isoform X1 [K00799; EC 2.5.1.18]
  107154666: glutathione S-transferase theta-2B-like isoform X1 [K00799; EC 2.5.1.18]
  Gstm3 (107158574): glutathione S-transferase Mu 3 isoform X3 [K00799; EC 2.5.1.18]
  107158576: glutathione S-transferase Mu 1 isoform X1 [K00799; EC 2.5.1.18]
  107158579: glutathione S-transferase Mu 2 [K00799; EC 2.5.1.18]
  Gstm4 (107158580): glutathione S-transferase Mu 4 isoform X2 [K00799; EC 2.5.1.18]
  Pik3cb (107143149): phosphatidylinositol 4,5-bisphosphate 3-kinase catalytic subunit beta isoform isoform X1 [K00922; EC 2.7.1.153]
  Pik3ca (107149519): phosphatidylinositol 4,5-bisphosphate 3-kinase catalytic subunit alpha isoform [K00922; EC 2.7.1.153]
  Pik3cd (107155522): phosphatidylinositol 4,5-bisphosphate 3-kinase catalytic subunit delta isoform isoform X1 [K00922; EC 2.7.1.153]
  Apaf1 (107139684): LOW QUALITY PROTEIN: apoptotic protease-activating factor 1 [K02084]
  Bad (107135974): bcl2-associated agonist of cell death [K02158]
  Bax (107151268): apoptosis regulator BAX isoform X1 [K02159]
  Bcl2 (107139463): apoptosis regulator Bcl-2 isoform X1 [K02161]
  Casp3 (107142678): caspase-3 isoform X1 [K02187; EC 3.4.22.56]
  107158031: caspase-3-like [K02187; EC 3.4.22.56]
  Rev3l (107151975): DNA polymerase zeta catalytic subunit [K02350; EC 2.7.7.7]
  Fadd (107157044): FAS-associated death domain protein [K02373]
  Pik3r1 (107139438): phosphatidylinositol 3-kinase regulatory subunit alpha isoform X2 [K02649]
  Pik3r3 (107141811): phosphatidylinositol 3-kinase regulatory subunit gamma [K02649]
  Pik3r2 (107145061): phosphatidylinositol 3-kinase regulatory subunit beta [K02649]
  Top2b (107145544): DNA topoisomerase 2-beta isoform X1 [K03164; EC 5.6.2.2]
  Top2a (107150622): DNA topoisomerase 2-alpha isoform X1 [K03164; EC 5.6.2.2]
  Polh (107143949): DNA polymerase eta isoform X1 [K03509; EC 2.7.7.7]
  Mapk3 (107146562): mitogen-activated protein kinase 3 [K04371; EC 2.7.11.24]
  Mapk1 (107154676): mitogen-activated protein kinase 1 [K04371; EC 2.7.11.24]
  Faslg (107147374): tumor necrosis factor ligand superfamily member 6 [K04389]
  Fas (107153328): tumor necrosis factor receptor superfamily member 6 [K04390]
  Casp8 (107138607): caspase-8 isoform X1 [K04398; EC 3.4.22.61]
  Casp9 (107142215): caspase-9 [K04399; EC 3.4.22.62]
  Map3k5 (107155636): mitogen-activated protein kinase kinase kinase 5 isoform X1 [K04426; EC 2.7.11.25]
  Tp53 (107158007): cellular tumor antigen p53 [K04451]
  Akt3 (107140468): RAC-gamma serine/threonine-protein kinase isoform X2 [K04456; EC 2.7.11.1]
  Akt1 (107151082): RAC-alpha serine/threonine-protein kinase isoform X1 [K04456; EC 2.7.11.1]
  Akt2 (107151462): RAC-beta serine/threonine-protein kinase isoform X1 [K04456; EC 2.7.11.1]
  Bcl2l1 (107139077): bcl-2-like protein 1 isoform X1 [K04570]
  107142240: LOW QUALITY PROTEIN: bcl-2-like protein 1 [K04570]
  107143681: bcl-2-like protein 1 [K04570]
  107153030: bcl-2-like protein 1 [K04570]
  Xiap (107152984): E3 ubiquitin-protein ligase XIAP isoform X1 [K04725; EC 2.3.2.27]
  Bid (107155037): BH3-interacting domain death agonist isoform X1 [K04726]
  Atm (107145701): serine-protein kinase ATM [K04728; EC 2.7.11.1]
  Erbb2 (107160020): receptor tyrosine-protein kinase erbB-2 [K05083; EC 2.7.10.1]
  Abcc2 (107149790): ATP-binding cassette sub-family C member 2 [K05666]
  Pdpk1 (107146703): 3-phosphoinositide-dependent protein kinase 1 [K06276; EC 2.7.11.1]
  107147876: cyclin-dependent kinase 4 inhibitor B-like [K06621]
  Cdkn1a (107143854): cyclin-dependent kinase inhibitor 1 [K06625]
  Mdm2 (107139728): E3 ubiquitin-protein ligase Mdm2 [K06643; EC 2.3.2.27]
  107153032: E3 ubiquitin-protein ligase Mdm2-like [K06643; EC 2.3.2.27]
  107158442: LOW QUALITY PROTEIN: E3 ubiquitin-protein ligase Mdm2-like [K06643; EC 2.3.2.27]
  107147207: baculoviral IAP repeat-containing protein 5 [K08731]
  Birc5 (125610369): baculoviral IAP repeat-containing protein 5 isoform X1 [K08731]
  Mlh1 (107145509): DNA mismatch repair protein Mlh1 isoform X1 [K08734]
  Msh2 (107137005): DNA mismatch repair protein Msh2 [K08735]
  Msh3 (107152325): DNA mismatch repair protein Msh3 isoform X1 [K08736]
  Msh6 (107137298): DNA mismatch repair protein Msh6 isoform X1 [K08737]
  107135575: cytochrome c [K08738]
  107136200: cytochrome c [K08738]
  107146118: cytochrome c [K08738]
  107149067: cytochrome c [K08738]
  107151095: cytochrome c [K08738]
  107161017: cytochrome c [K08738]
  125618140: cytochrome c [K08738]
  Pmaip1 (125617707): phorbol-12-myristate-13-acetate-induced protein 1 [K10131]
  Brca1 (107150537): breast cancer type 1 susceptibility protein isoform X2 [K10605; EC 2.3.2.27]
  Xpa (107147636): DNA-repair protein complementing XP-A cells [K10847]
  Ercc1 (107151609): DNA excision repair protein ERCC-1 [K10849]
  Bak1 (107143808): bcl-2 homologous antagonist/killer [K14021]
  Slc31a1 (107147687): high affinity copper uptake protein 1 [K14686]
  Birc2 (107145909): baculoviral IAP repeat-containing protein 2 [K16060]
  Birc3 (107145910): baculoviral IAP repeat-containing protein 3 isoform X1 [K16060]
  Atp7b (107141010): copper-transporting ATPase 2 isoform X2 [K17686; EC 7.2.2.8]
  Atp7a (107159304): copper-transporting ATPase 1 [K17686; EC 7.2.2.8]
  Gstp1 (107157012): glutathione S-transferase P isoform X1 [K23790; EC 2.5.1.18]

The pathway described above: Platinum drug resistance - Marmota marmota marmota (Alpine marmot)
KEGG pathway mmma01524
Class: Human Diseases > Drug resistance: antineoplastic
